# Pyrimidine metabolism - Kaistella carnis
KEGG pathway ccas00240
Organism: Kaistella carnis (Prokaryotes > Bacteria > Bacteroidota > Kaistella)
The steps and any description are KEGG's general ones. This genome's genes are matched to them by orthology.
Class: Metabolism > Nucleotide metabolism

## Pyrimidine ribonucleotide biosynthesis, UMP => UDP/UTP,CDP/CTP (module M00052, complete in this genome)
Step 1: UMP <=> UDP. ATP + UMP <=> ADP + UDP (R00158, EC 2.7.4.22). Catalysed by uridylate kinase: EIB73_02930.
Step 2: UDP <=> UTP. ATP + UDP <=> ADP + UTP (R00156, EC 2.7.4.6). Catalysed by nucleoside-diphosphate kinase: EIB73_02490.
Step 3: UTP => CTP. ATP + UTP + Ammonia <=> ADP + Orthophosphate + CTP (R00571, EC 6.3.4.2). Catalysed by CTP synthase: EIB73_12395. Alternatively: ATP + UTP + L-Glutamine + H2O <=> ADP + Orthophosphate + CTP + L-Glutamate (R00573, EC 6.3.4.2). Catalysed by CTP synthase: EIB73_12395.
Step 4: CTP <=> CDP. ATP + CDP <=> ADP + CTP (R00570, EC 2.7.4.6). Catalysed by nucleoside-diphosphate kinase: EIB73_02490.

## Deoxyribonucleotide biosynthesis, ADP/GDP/CDP/UDP => dATP/dGTP/dCTP/dUTP (module M00053, complete in this genome)
Step 1: ADP => dADP. dADP + Thioredoxin disulfide + H2O <=> Thioredoxin + ADP (R02017, EC 1.17.4.1). Catalysed by ribonucleoside-diphosphate reductase alpha chain: EIB73_03375, EIB73_14150; ribonucleoside-diphosphate reductase beta chain: EIB73_14140.
Step 2: dADP => dATP. ATP + dADP <=> ADP + dATP (R01137, EC 2.7.4.6). Catalysed by nucleoside-diphosphate kinase: EIB73_02490.
Step 3: New starting compound: GDP => dGDP. dGDP + Thioredoxin disulfide + H2O <=> GDP + Thioredoxin (R02019, EC 1.17.4.1). Catalysed by ribonucleoside-diphosphate reductase alpha chain: EIB73_03375, EIB73_14150; ribonucleoside-diphosphate reductase beta chain: EIB73_14140.
Step 4: dGDP => dGTP. ATP + dGDP <=> ADP + dGTP (R01857, EC 2.7.4.6). Catalysed by nucleoside-diphosphate kinase: EIB73_02490.
Step 5: New starting compound: CDP => dCDP. dCDP + Thioredoxin disulfide + H2O <=> Thioredoxin + CDP (R02024, EC 1.17.4.1). Catalysed by ribonucleoside-diphosphate reductase alpha chain: EIB73_03375, EIB73_14150; ribonucleoside-diphosphate reductase beta chain: EIB73_14140.
Step 6: dCDP <=> dCTP. ATP + dCDP <=> ADP + dCTP (R02326, EC 2.7.4.6). Catalysed by nucleoside-diphosphate kinase: EIB73_02490.
Step 7: New starting compound: UDP => dUDP. dUDP + Thioredoxin disulfide + H2O <=> Thioredoxin + UDP (R02018, EC 1.17.4.1). Catalysed by ribonucleoside-diphosphate reductase alpha chain: EIB73_03375, EIB73_14150; ribonucleoside-diphosphate reductase beta chain: EIB73_14140.
Step 8: dUDP <=> dUTP. ATP + dUDP <=> ADP + dUTP (R02331, EC 2.7.4.6). Catalysed by nucleoside-diphosphate kinase: EIB73_02490.

## Pyrimidine deoxyribonucleotide biosynthesis, UDP => dTTP (module M00938, partly present)
Step 1: UDP => dUDP. Reaction R02018 (EIB73_03375, EIB73_14150, EIB73_14140), as in step 7 of module M00053.
Step 2: dUDP <=> dUTP. Reaction R02331 (EIB73_02490), as in step 8 of module M00053.
Step 3: dUTP => dUMP. dUTP + H2O <=> dUMP + Diphosphate (R02100, EC 3.6.1.23). Catalysed by dUTP diphosphatase: EIB73_11815.
Step 4: dUMP => dTMP. dUMP + 5,10-Methylenetetrahydrofolate <=> Dihydrofolate + dTMP (R02101, EC 2.1.1.45). Catalysed by thymidylate synthase: EIB73_06695.
Step 5: dTMP => dTDP. Reaction R02094. No gene is listed for this step.
Step 6: dTDP <=> dTTP. ATP + dTDP <=> ADP + dTTP (R02093, EC 2.7.4.6). Catalysed by nucleoside-diphosphate kinase: EIB73_02490.

## Further reactions
- L-Glutamine => Carbamoyl phosphate. 2 ATP + L-Glutamine + HCO3- + H2O <=> 2 ADP + Orthophosphate + L-Glutamate + Carbamoyl phosphate (R00575, EC 6.3.5.5). Catalysed by carbamoyl-phosphate synthase large subunit: EIB73_04420; carbamoyl-phosphate synthase small subunit: EIB73_04430.
- Carbamoyl phosphate => N-Carbamoyl-L-aspartate. Carbamoyl phosphate + L-Aspartate <=> Orthophosphate + N-Carbamoyl-L-aspartate (R01397, EC 2.1.3.2). Catalysed by aspartate carbamoyltransferase catalytic subunit: EIB73_04435.
- N-Carbamoyl-L-aspartate <=> (S)-Dihydroorotate. (S)-Dihydroorotate + H2O <=> N-Carbamoyl-L-aspartate (R01993, EC 3.5.2.3). Catalysed by dihydroorotase: EIB73_11825.
- (S)-Dihydroorotate <=> Orotate. (S)-Dihydroorotate + Quinone <=> Orotate + Hydroquinone (R01868, EC 1.3.5.2). Catalysed by dihydroorotate dehydrogenase: EIB73_10935.
- Orotate + 5-Phospho-alpha-D-ribose 1-diphosphate <=> Orotidine 5'-phosphate. Orotidine 5'-phosphate + Diphosphate <=> Orotate + 5-Phospho-alpha-D-ribose 1-diphosphate (R01870, EC 2.4.2.10). Catalysed by uridine monophosphate synthetase: EIB73_05130.
- Orotidine 5'-phosphate => UMP. Orotidine 5'-phosphate <=> UMP + CO2 (R00965, EC 4.1.1.23). Catalysed by uridine monophosphate synthetase: EIB73_05130.
- Uracil => UMP. UMP + Diphosphate <=> Uracil + 5-Phospho-alpha-D-ribose 1-diphosphate (R00966, EC 2.4.2.9). Catalysed by uracil phosphoribosyltransferase: EIB73_05535.
- UMP => Uridine. UMP + H2O <=> Uridine + Orthophosphate (R00963, EC 3.1.3.5). Catalysed by 5'-nucleotidase: EIB73_00610, EIB73_14395; 5'/3'-nucleotidase: surE (EIB73_10305).
- Uridine => UMP. ATP + Uridine <=> ADP + UMP (R00964, EC 2.7.1.48). Catalysed by uridine kinase: EIB73_03750.
- Uridine => UMP. UTP + Uridine <=> UDP + UMP (R00967). Catalysed by uridine kinase: EIB73_03750.
- Uridine => UMP. GTP + Uridine <=> GDP + UMP (R00968, EC 2.7.1.48). Catalysed by uridine kinase: EIB73_03750.
- Uridine => UMP. ITP + Uridine <=> IDP + UMP (R00970). Catalysed by uridine kinase: EIB73_03750.
- Uridine <=> Uracil. Uridine + Orthophosphate <=> Uracil + alpha-D-Ribose 1-phosphate (R01876, EC 2.4.2.3). Catalysed by uridine phosphorylase: EIB73_09480.
- Uridine => UMP. dGTP + Uridine <=> dGDP + UMP (R01880). Catalysed by uridine kinase: EIB73_03750.
- Uridine => UMP. dTTP + Uridine <=> dTDP + UMP (R02097). Catalysed by uridine kinase: EIB73_03750.
- Uridine => UMP. dCTP + Uridine <=> dCDP + UMP (R02327). Catalysed by uridine kinase: EIB73_03750.
- Uridine => UMP. dUTP + Uridine <=> dUDP + UMP (R02332). Catalysed by uridine kinase: EIB73_03750.
- dUMP => Deoxyuridine. dUMP + H2O <=> Deoxyuridine + Orthophosphate (R02102, EC 3.1.3.5). Catalysed by 5'-nucleotidase: EIB73_00610, EIB73_14395; 5'/3'-nucleotidase: surE.
- Deoxyuridine => dUMP. ATP + Deoxyuridine <=> ADP + dUMP (R02099, EC 2.7.1.21). Catalysed by thymidine kinase: EIB73_10365.
- Deoxyuridine <=> Uracil. Deoxyuridine + Orthophosphate <=> Uracil + 2-Deoxy-D-ribose 1-phosphate (R02484, EC 2.4.2.3). Catalysed by uridine phosphorylase: EIB73_09480.
- dTMP => Thymidine. dTMP + H2O <=> Thymidine + Orthophosphate (R01569, EC 3.1.3.5). Catalysed by 5'-nucleotidase: EIB73_00610, EIB73_14395; 5'/3'-nucleotidase: surE.
- Thymidine => dTMP. ATP + Thymidine <=> ADP + dTMP (R01567, EC 2.7.1.21). Catalysed by thymidine kinase: EIB73_10365.
- dTTP => dTMP. dTTP + H2O <=> dTMP + Diphosphate (R11323, EC 3.6.1.-). Catalysed by nucleoside triphosphate pyrophosphatase: maf (EIB73_10445).
- UTP => UMP. UTP + H2O <=> UMP + Diphosphate (R00662, EC 3.6.1.-). Catalysed by nucleoside triphosphate pyrophosphatase: maf.
- CTP => CMP. CTP + H2O <=> CMP + Diphosphate (R00515, EC 3.6.1.-). Catalysed by nucleoside triphosphate pyrophosphatase: maf.
- Cytidine => CMP. ATP + Cytidine <=> ADP + CMP (R00513, EC 2.7.1.48). Catalysed by uridine kinase: EIB73_03750.
- CMP => Cytidine. CMP + H2O <=> Cytidine + Orthophosphate (R00511, EC 3.1.3.5). Catalysed by 5'-nucleotidase: EIB73_00610, EIB73_14395; 5'/3'-nucleotidase: surE.
- Cytidine => CMP. UTP + Cytidine <=> UDP + CMP (R00516). Catalysed by uridine kinase: EIB73_03750.
- CMP <=> CDP. ATP + CMP <=> ADP + CDP (R00512, EC 2.7.4.25). Catalysed by CMP/dCMP kinase: EIB73_02940.
- dCMP => dUMP. dCMP + H2O <=> dUMP + Ammonia (R01663, EC 3.5.4.12). Catalysed by dCMP deaminase: EIB73_11535.
- dCMP => Deoxycytidine. dCMP + H2O <=> Deoxycytidine + Orthophosphate (R01664, EC 3.1.3.5). Catalysed by 5'-nucleotidase: EIB73_00610, EIB73_14395; 5'/3'-nucleotidase: surE.
- Deoxycytidine => dCMP. ATP + Deoxycytidine <=> ADP + dCMP (R01666, EC 2.7.1.74). Catalysed by deoxyadenosine/deoxycytidine kinase: EIB73_01695.
- dCMP <=> dCDP. ATP + dCMP <=> ADP + dCDP (R01665, EC 2.7.4.25). Catalysed by CMP/dCMP kinase: EIB73_02940.
- 2'-Deoxy-5-hydroxymethylcytidine-5'-diphosphate => 2'-Deoxy-5-hydroxymethylcytidine-5'-triphosphate. 2'-Deoxy-5-hydroxymethylcytidine-5'-diphosphate + ATP <=> 2'-Deoxy-5-hydroxymethylcytidine-5'-triphosphate + ADP (R00139, EC 2.7.4.6). Catalysed by nucleoside-diphosphate kinase: EIB73_02490.
- Deoxycytidine => Deoxyuridine. Deoxycytidine + H2O <=> Deoxyuridine + Ammonia (R02485, EC 3.5.4.5). Catalysed by cytidine deaminase: cdd (EIB73_06985).
- Cytidine => CMP. GTP + Cytidine <=> GDP + CMP (R00517, EC 2.7.1.48). Catalysed by uridine kinase: EIB73_03750.
- Cytidine => CMP. dATP + Cytidine <=> dADP + CMP (R01548). Catalysed by uridine kinase: EIB73_03750.
- Cytidine => Uridine. Cytidine + H2O <=> Uridine + Ammonia (R01878, EC 3.5.4.5). Catalysed by cytidine deaminase: cdd.
- Cytidine => CMP. dGTP + Cytidine <=> dGDP + CMP (R02091). Catalysed by uridine kinase: EIB73_03750.
- Cytidine => CMP. dCTP + Cytidine <=> dCDP + CMP (R02371). Catalysed by uridine kinase: EIB73_03750.
- Cytidine => CMP. dUTP + Cytidine <=> dUDP + CMP (R02372). Catalysed by uridine kinase: EIB73_03750.
- 3'-UMP => Uridine. 3'-UMP + H2O <=> Uridine + Orthophosphate (R01877, EC 3.1.3.6). Catalysed by 5'/3'-nucleotidase: surE.
- 3'-CMP => Cytidine. 3'-CMP + H2O <=> Cytidine + Orthophosphate (R02370, EC 3.1.3.6). Catalysed by 5'/3'-nucleotidase: surE.

## Modules complete in this genome
- Pyrimidine ribonucleotide biosynthesis, UMP => UDP/UTP,CDP/CTP (M00052)
- Deoxyribonucleotide biosynthesis, ADP/GDP/CDP/UDP => dATP/dGTP/dCTP/dUTP (M00053)
